Purine metabolism - Kluyvera sp. CRP
KEGG pathway klu00230
Organism: Kluyvera sp. CRP (Prokaryotes > Bacteria > Enterobacteria > Kluyvera)
Genes are placed on KEGG's reference pathway by orthology. The organism may not use every step.
Class: Metabolism > Nucleotide metabolism

De novo purine biosynthesis, PRPP + glutamine => IMP (module M00048, complete in this genome)
Step 1: 5-Phospho-alpha-D-ribose 1-diphosphate + L-Glutamine => 5-Phosphoribosylamine. 5-Phosphoribosylamine + Diphosphate + L-Glutamate <=> L-Glutamine + 5-Phospho-alpha-D-ribose 1-diphosphate + H2O (R01072, EC 2.4.2.14). Catalysed by amidophosphoribosyltransferase: purF (K7B04_22290).
Step 2: 5-Phosphoribosylamine => 5'-Phosphoribosylglycinamide. ATP + 5-Phosphoribosylamine + Glycine <=> ADP + Orthophosphate + 5'-Phosphoribosylglycinamide (R04144, EC 6.3.4.13). Catalysed by phosphoribosylamine---glycine ligase: purD (K7B04_03560).
Step 3: 5'-Phosphoribosylglycinamide => 5'-Phosphoribosyl-N-formylglycinamide. 10-Formyltetrahydrofolate + 5'-Phosphoribosylglycinamide <=> Tetrahydrofolate + 5'-Phosphoribosyl-N-formylglycinamide (R04325, EC 2.1.2.2). Catalysed by phosphoribosylglycinamide formyltransferase 1: purN (K7B04_23080). Alternatively: Formate + ATP + 5'-Phosphoribosylglycinamide <=> ADP + Orthophosphate + 5'-Phosphoribosyl-N-formylglycinamide (R06974, EC 6.3.1.21). Catalysed by phosphoribosylglycinamide formyltransferase 2: purT (K7B04_19630).
Step 4: 5'-Phosphoribosyl-N-formylglycinamide => 2-(Formamido)-N1-(5'-phosphoribosyl)acetamidine. ATP + 5'-Phosphoribosyl-N-formylglycinamide + L-Glutamine + H2O <=> ADP + Orthophosphate + 2-(Formamido)-N1-(5'-phosphoribosyl)acetamidine + L-Glutamate (R04463, EC 6.3.5.3). Catalysed by phosphoribosylformylglycinamidine synthase: purL (K7B04_23440).
Step 5: 2-(Formamido)-N1-(5'-phosphoribosyl)acetamidine => Aminoimidazole ribotide. ATP + 2-(Formamido)-N1-(5'-phosphoribosyl)acetamidine <=> ADP + Orthophosphate + Aminoimidazole ribotide (R04208, EC 6.3.3.1). Catalysed by phosphoribosylformylglycinamidine cyclo-ligase: purM (K7B04_23075).
Step 6: Aminoimidazole ribotide => 5-Carboxyamino-1-(5-phospho-D-ribosyl)imidazole. ATP + Aminoimidazole ribotide + HCO3- <=> ADP + Orthophosphate + 5-Carboxyamino-1-(5-phospho-D-ribosyl)imidazole (R07404, EC 6.3.4.18). Catalysed by 5-(carboxyamino)imidazole ribonucleotide synthase: purK (K7B04_11680).
Step 7: 5-Carboxyamino-1-(5-phospho-D-ribosyl)imidazole <=> 1-(5-Phospho-D-ribosyl)-5-amino-4-imidazolecarboxylate (R07405, EC 5.4.99.18). Catalysed by 5-(carboxyamino)imidazole ribonucleotide mutase: purE (K7B04_11685).
Step 8: 1-(5-Phospho-D-ribosyl)-5-amino-4-imidazolecarboxylate <=> 1-(5'-Phosphoribosyl)-5-amino-4-(N-succinocarboxamide)-imidazole. ATP + 1-(5-Phospho-D-ribosyl)-5-amino-4-imidazolecarboxylate + L-Aspartate <=> ADP + Orthophosphate + 1-(5'-Phosphoribosyl)-5-amino-4-(N-succinocarboxamide)-imidazole (R04591, EC 6.3.2.6). Catalysed by phosphoribosylaminoimidazole-succinocarboxamide synthase: K7B04_22925.
Step 9: 1-(5'-Phosphoribosyl)-5-amino-4-(N-succinocarboxamide)-imidazole <=> 1-(5'-Phosphoribosyl)-5-amino-4-imidazolecarboxamide. 1-(5'-Phosphoribosyl)-5-amino-4-(N-succinocarboxamide)-imidazole <=> Fumarate + 1-(5'-Phosphoribosyl)-5-amino-4-imidazolecarboxamide (R04559, EC 4.3.2.2). Catalysed by adenylosuccinate lyase: purB (K7B04_14845).
Step 10: 1-(5'-Phosphoribosyl)-5-amino-4-imidazolecarboxamide => 1-(5'-Phosphoribosyl)-5-formamido-4-imidazolecarboxamide. 10-Formyltetrahydrofolate + 1-(5'-Phosphoribosyl)-5-amino-4-imidazolecarboxamide <=> Tetrahydrofolate + 1-(5'-Phosphoribosyl)-5-formamido-4-imidazolecarboxamide (R04560, EC 2.1.2.3). Catalysed by phosphoribosylaminoimidazolecarboxamide formyltransferase / IMP cyclohydrolase: purH (K7B04_03555).
Step 11: 1-(5'-Phosphoribosyl)-5-formamido-4-imidazolecarboxamide <=> IMP. IMP + H2O <=> 1-(5'-Phosphoribosyl)-5-formamido-4-imidazolecarboxamide (R01127, EC 3.5.4.10). Catalysed by phosphoribosylaminoimidazolecarboxamide formyltransferase / IMP cyclohydrolase: purH.

Guanine ribonucleotide biosynthesis, IMP => GDP,GTP (module M00050, complete in this genome)
Step 1: IMP => Xanthosine 5'-phosphate. IMP + NAD+ + H2O <=> Xanthosine 5'-phosphate + NADH + H+ (R01130, EC 1.1.1.205). Catalysed by IMP dehydrogenase: guaB (K7B04_23130).
Step 2: Xanthosine 5'-phosphate => GMP. ATP + Xanthosine 5'-phosphate + Ammonia <=> AMP + Diphosphate + GMP (R01230, EC 6.3.5.2). Catalysed by GMP synthase (glutamine-hydrolysing): K7B04_22795, guaA (K7B04_23125). Alternatively: ATP + Xanthosine 5'-phosphate + L-Glutamine + H2O <=> AMP + Diphosphate + GMP + L-Glutamate (R01231, EC 6.3.5.2). Catalysed by GMP synthase (glutamine-hydrolysing): K7B04_22795, guaA.
Step 3: GMP <=> GDP. ATP + GMP <=> ADP + GDP (R00332, EC 2.7.4.8). Catalysed by guanylate kinase: gmk (K7B04_06015).
Step 4: GDP <=> GTP. ATP + GDP <=> ADP + GTP (R00330, EC 2.7.4.6). Catalysed by nucleoside-diphosphate kinase: ndk (K7B04_23235).

Adenine ribonucleotide biosynthesis, IMP => ADP,ATP (module M00049, complete in this genome)
Step 1: IMP => N6-(1,2-Dicarboxyethyl)-AMP. GTP + IMP + L-Aspartate <=> GDP + Orthophosphate + N6-(1,2-Dicarboxyethyl)-AMP (R01135, EC 6.3.4.4). Catalysed by adenylosuccinate synthase: K7B04_02725.
Step 2: N6-(1,2-Dicarboxyethyl)-AMP => AMP. N6-(1,2-Dicarboxyethyl)-AMP <=> Fumarate + AMP (R01083, EC 4.3.2.2). Catalysed by adenylosuccinate lyase: purB.
Step 3: AMP <=> ADP. ATP + AMP <=> 2 ADP (R00127, EC 2.7.4.3). Catalysed by adenylate kinase: adk (K7B04_11550).
Step 4: ADP <=> ATP. ATP + NDP <=> ADP + Nucleoside triphosphate (R00331, EC 2.7.4.6). Catalysed by nucleoside-diphosphate kinase: ndk.

Deoxyribonucleotide biosynthesis, ADP/GDP/CDP/UDP => dATP/dGTP/dCTP/dUTP (module M00053, complete in this genome)
Step 1: ADP => dADP. dADP + Thioredoxin disulfide + H2O <=> Thioredoxin + ADP (R02017, EC 1.17.4.1). Catalysed by ribonucleoside-diphosphate reductase alpha chain: nrdA (K7B04_21805); ribonucleoside-diphosphate reductase beta chain: nrdB (K7B04_21810).
Step 2: dADP <=> dATP. ATP + dADP <=> ADP + dATP (R01137, EC 2.7.4.6). Catalysed by nucleoside-diphosphate kinase: ndk.
Step 3: New starting compound: GDP => dGDP. dGDP + Thioredoxin disulfide + H2O <=> GDP + Thioredoxin (R02019, EC 1.17.4.1). Catalysed by ribonucleoside-diphosphate reductase alpha chain: nrdA; ribonucleoside-diphosphate reductase beta chain: nrdB.
Step 4: dGDP <=> dGTP. ATP + dGDP <=> ADP + dGTP (R01857, EC 2.7.4.6). Catalysed by nucleoside-diphosphate kinase: ndk.
Step 5: New starting compound: CDP => dCDP. dCDP + Thioredoxin disulfide + H2O <=> Thioredoxin + CDP (R02024, EC 1.17.4.1). Catalysed by ribonucleoside-diphosphate reductase alpha chain: nrdA; ribonucleoside-diphosphate reductase beta chain: nrdB.
Step 6: dCDP => dCTP. ATP + dCDP <=> ADP + dCTP (R02326, EC 2.7.4.6). Catalysed by nucleoside-diphosphate kinase: ndk.
Step 7: New starting compound: UDP => dUDP. dUDP + Thioredoxin disulfide + H2O <=> Thioredoxin + UDP (R02018, EC 1.17.4.1). Catalysed by ribonucleoside-diphosphate reductase alpha chain: nrdA; ribonucleoside-diphosphate reductase beta chain: nrdB.
Step 8: dUDP => dUTP. ATP + dUDP <=> ADP + dUTP (R02331, EC 2.7.4.6). Catalysed by nucleoside-diphosphate kinase: ndk.

Purine degradation, xanthine => urea (module M00546, partly present)
Step 1: Xanthine => Urate. Reaction R02103 or R02107. No gene is listed for this step.
Step 2: Urate => 5-Hydroxyisourate. Urate + NADH + H+ + Oxygen <=> 5-Hydroxyisourate + NAD+ + H2O (R09514, EC 1.14.13.113). Catalysed by FAD-dependent urate hydroxylase: hpxO (K7B04_19000).
Step 3: 5-Hydroxyisourate => 5-Hydroxy-2-oxo-4-ureido-2,5-dihydro-1H-imidazole-5-carboxylate. 5-Hydroxyisourate + H2O <=> 5-Hydroxy-2-oxo-4-ureido-2,5-dihydro-1H-imidazole-5-carboxylate (R06601, EC 3.5.2.17). Catalysed by 5-hydroxyisourate hydrolase: uraH (K7B04_18985), uraH (K7B04_19580).
Step 4: 5-Hydroxy-2-oxo-4-ureido-2,5-dihydro-1H-imidazole-5-carboxylate => (S)-Allantoin. 5-Hydroxy-2-oxo-4-ureido-2,5-dihydro-1H-imidazole-5-carboxylate <=> (S)-Allantoin + CO2 (R06604, EC 4.1.1.97). Catalysed by 2-oxo-4-hydroxy-4-carboxy-5-ureidoimidazoline decarboxylase: uraD (K7B04_18990).
Step 5: (S)-Allantoin <=> Allantoate. (S)-Allantoin + H2O <=> Allantoate (R02425, EC 3.5.2.5). Catalysed by allantoinase: puuE (K7B04_18960).
Step 6: Allantoate <=> Urea. Reaction R02422. No gene is listed for this step.

Adenine ribonucleotide degradation, AMP => Urate (module M00958, partly present)
Step 1: AMP => IMP. Reaction R00181. No gene is listed for this step.
Step 2: IMP => Inosine. IMP + H2O <=> Inosine + Orthophosphate (R01126, EC 3.1.3.5, 3.1.3.-). Catalysed by 5'-nucleotidase: K7B04_12260; 5'/3'-nucleotidase: surE (K7B04_10050), surE (K7B04_13825); 5'-nucleotidase / UDP-sugar diphosphatase: ushA (K7B04_11575); GMP/IMP 5'-nucleotidase: yrfG (K7B04_07070).
Step 3: From the substrate of step 1: AMP => Adenosine. AMP + H2O <=> Adenosine + Orthophosphate (R00183, EC 3.1.3.5). Catalysed by 5'-nucleotidase: K7B04_12260; 5'/3'-nucleotidase: surE; 5'-nucleotidase / UDP-sugar diphosphatase: ushA.
Step 4: Adenosine => Inosine. Adenosine + H2O <=> Inosine + Ammonia (R01560, EC 3.5.4.4). Catalysed by adenosine deaminase: add (K7B04_16720); purine-nucleoside/S-methyl-5'-thioadenosine phosphorylase / adenosine deaminase: pgeF (K7B04_23640).
Step 5: Inosine <=> Hypoxanthine. Inosine + Orthophosphate <=> Hypoxanthine + alpha-D-Ribose 1-phosphate (R01863, EC 2.4.2.1). Catalysed by purine-nucleoside phosphorylase: xapA (K7B04_11715); purine-nucleoside phosphorylase: deoD (K7B04_01665); purine-nucleoside/S-methyl-5'-thioadenosine phosphorylase / adenosine deaminase: pgeF; purine/pyrimidine-nucleoside phosphorylase: ppnP (K7B04_10905).
Step 6: Hypoxanthine => Xanthine. Reaction R01768 or R01769. No gene is listed for this step.
Step 7: Xanthine => Urate. Reaction R02103 or R02107. No gene is listed for this step.

Guanine ribonucleotide degradation, GMP => Urate (module M00959, partly present)
Step 1: GMP => Guanosine. GMP + H2O <=> Guanosine + Orthophosphate (R01227, EC 3.1.3.5, 3.1.3.-). Catalysed by 5'-nucleotidase: K7B04_12260; 5'/3'-nucleotidase: surE; 5'-nucleotidase / UDP-sugar diphosphatase: ushA; GMP/IMP 5'-nucleotidase: yrfG.
Step 2: Guanosine <=> Guanine. Guanosine + Orthophosphate <=> Guanine + alpha-D-Ribose 1-phosphate (R02147, EC 2.4.2.1). Catalysed by purine-nucleoside phosphorylase: xapA; purine-nucleoside phosphorylase: deoD; purine-nucleoside/S-methyl-5'-thioadenosine phosphorylase / adenosine deaminase: pgeF; purine/pyrimidine-nucleoside phosphorylase: ppnP.
Step 3: Guanine => Xanthine. Guanine + H2O <=> Xanthine + Ammonia (R01676, EC 3.5.4.3). Catalysed by guanine deaminase: guaD (K7B04_18980).
Step 4: Xanthine => Urate. Reaction R02103 or R02107. No gene is listed for this step.

Further reactions
* D-Ribose 5-phosphate => 5-Phospho-alpha-D-ribose 1-diphosphate. ATP + D-Ribose 5-phosphate <=> AMP + 5-Phospho-alpha-D-ribose 1-diphosphate (R01049, EC 2.7.6.1). Catalysed by ribose-phosphate pyrophosphokinase: prs (K7B04_18620).
* 1-(5'-Phosphoribosyl)-5-amino-4-imidazolecarboxamide <=> 5-Amino-4-imidazolecarboxyamide. 1-(5'-Phosphoribosyl)-5-amino-4-imidazolecarboxamide + Diphosphate <=> 5-Amino-4-imidazolecarboxyamide + 5-Phospho-alpha-D-ribose 1-diphosphate (R04378, EC 2.4.2.7). Catalysed by adenine phosphoribosyltransferase: apt (K7B04_11525).
* AMP => Adenine. AMP + H2O <=> Adenine + D-Ribose 5-phosphate (R00182, EC 3.2.2.4). Catalysed by AMP nucleosidase: K7B04_20780; pyrimidine/purine-5'-nucleotide nucleosidase: ppnN (K7B04_09880).
* Adenine => Hypoxanthine. Adenine + H2O <=> Hypoxanthine + Ammonia (R01244, EC 3.5.4.2). Catalysed by adenine deaminase: K7B04_21235.
* Hypoxanthine => IMP. IMP + Diphosphate <=> Hypoxanthine + 5-Phospho-alpha-D-ribose 1-diphosphate (R01132, EC 2.4.2.8). Catalysed by hypoxanthine phosphoribosyltransferase: K7B04_16725, hpt (K7B04_00785).
* Adenine <=> Deoxyadenosine. Deoxyadenosine + Orthophosphate <=> Adenine + 2-Deoxy-D-ribose 1-phosphate (R02557, EC 2.4.2.1). Catalysed by purine-nucleoside phosphorylase: xapA; purine-nucleoside phosphorylase: deoD.
* dAMP <=> dADP. ATP + dAMP <=> ADP + dADP (R01547, EC 2.7.4.3). Catalysed by adenylate kinase: adk.
* dAMP <=> Deoxyadenosine. dAMP + H2O <=> Deoxyadenosine + Orthophosphate (R02088, EC 3.1.3.5, 3.1.3.89). Catalysed by 5'-nucleotidase: K7B04_12260; 5'/3'-nucleotidase: surE; 5'-deoxynucleotidase: yfbR (K7B04_22145); 5'-nucleotidase / UDP-sugar diphosphatase: ushA.
* Deoxyadenosine => Deoxyinosine. Deoxyadenosine + H2O <=> Deoxyinosine + Ammonia (R02556, EC 3.5.4.4). Catalysed by adenosine deaminase: add.
* Deoxyinosine <=> Hypoxanthine. Deoxyinosine + Orthophosphate <=> Hypoxanthine + 2-Deoxy-D-ribose 1-phosphate (R02748, EC 2.4.2.1). Catalysed by purine-nucleoside phosphorylase: xapA; purine-nucleoside phosphorylase: deoD.
* AMP <=> Adenine. AMP + Diphosphate <=> Adenine + 5-Phospho-alpha-D-ribose 1-diphosphate (R00190, EC 2.4.2.7). Catalysed by adenine phosphoribosyltransferase: apt.
* Inosine <=> IMP. ATP + Inosine <=> ADP + IMP (R01131, EC 2.7.1.73). Catalysed by inosine kinase: K7B04_11560.
* Adenosine <=> Adenine. Adenosine + Orthophosphate <=> Adenine + alpha-D-Ribose 1-phosphate (R01561, EC 2.4.2.1). Catalysed by purine-nucleoside phosphorylase: xapA; purine-nucleoside phosphorylase: deoD; purine-nucleoside/S-methyl-5'-thioadenosine phosphorylase / adenosine deaminase: pgeF; purine/pyrimidine-nucleoside phosphorylase: ppnP.
* Xanthine => Xanthosine 5'-phosphate. Xanthosine 5'-phosphate + Diphosphate <=> Xanthine + 5-Phospho-alpha-D-ribose 1-diphosphate (R02142, EC 2.4.2.22, 2.4.2.8). Catalysed by hypoxanthine phosphoribosyltransferase: K7B04_16725, hpt; xanthine phosphoribosyltransferase: gpt (K7B04_00210).
* Xanthosine 5'-phosphate => Xanthosine. Xanthosine 5'-phosphate + H2O <=> Xanthosine + Orthophosphate (R02719, EC 3.1.3.5). Catalysed by 5'-nucleotidase: K7B04_12260; 5'/3'-nucleotidase: surE; 5'-nucleotidase / UDP-sugar diphosphatase: ushA.
* Xanthosine <=> Xanthine. Xanthosine + Orthophosphate <=> Xanthine + alpha-D-Ribose 1-phosphate (R02297, EC 2.4.2.1). Catalysed by purine-nucleoside phosphorylase: xapA; purine-nucleoside phosphorylase: deoD; purine/pyrimidine-nucleoside phosphorylase: ppnP.
* (S)-Allantoin <=> (R)(-)-Allantoin (R03925, EC 5.1.99.3). Catalysed by allantoin racemase: hpxA (K7B04_18965).
* Allantoate => (S)-Ureidoglycine. Allantoate + H2O <=> (S)-Ureidoglycine + Ammonia + CO2 (R02423, EC 3.5.3.9). Catalysed by allantoate deiminase: hpxK (K7B04_18910).
* Oxalureate => Oxamate + Carbamoyl phosphate. Carbamoyl phosphate + Oxamate <=> Orthophosphate + Oxalureate (R02937, EC 2.1.3.5). Catalysed by oxamate carbamoyltransferase: K7B04_18950.
* Carbamoyl phosphate => HCO3- + Ammonia. ATP + Ammonia + HCO3- <=> ADP + Carbamoyl phosphate + H2O (R00150, EC 2.7.2.2). Catalysed by carbamate kinase: arcC (K7B04_17575).
* (S)-Ureidoglycine => Glycine + Oxalureate. (S)-Ureidoglycine + Glyoxylate <=> Glycine + Oxalureate (R10908, EC 2.6.1.112). Catalysed by (S)-ureidoglycine---glyoxylate transaminase: K7B04_18915.
* P1,P4-Bis(5'-adenosyl)tetraphosphate => ADP. P1,P4-Bis(5'-adenosyl)tetraphosphate + H2O <=> 2 ADP (R00125, EC 3.6.1.41). Catalysed by bis(5'-nucleosyl)-tetraphosphatase (symmetrical): apaH (K7B04_01200).
* ATP => AMP. ATP + H2O <=> AMP + Diphosphate (R00087, EC 3.6.1.9). Catalysed by nucleoside triphosphate diphosphatase: mazG (K7B04_09935).
* ATP => 3',5'-Cyclic AMP. ATP <=> 3',5'-Cyclic AMP + Diphosphate (R00089, EC 4.6.1.1). Catalysed by adenylate cyclase, class 1: cyaA (K7B04_03980).
* 3',5'-Cyclic AMP => AMP. 3',5'-Cyclic AMP + H2O <=> AMP (R00191, EC 3.1.4.53). Catalysed by 3',5'-cyclic-AMP phosphodiesterase: cpdA (K7B04_08630).
* ATP => dATP. ATP + Formate <=> dATP + CO2 + H2O (R11634, EC 1.1.98.6). Catalysed by ribonucleoside-triphosphate reductase (formate): nrdD (K7B04_02335).
* GMP => IMP. IMP + Ammonia + NADP+ <=> GMP + NADPH + H+ (R01134, EC 1.7.1.7). Catalysed by GMP reductase: K7B04_00900.
* GMP <=> Guanosine. ATP + Guanosine <=> ADP + GMP (R01228, EC 2.7.1.73). Catalysed by inosine kinase: K7B04_11560.
* Guanine => GMP. GMP + Diphosphate <=> Guanine + 5-Phospho-alpha-D-ribose 1-diphosphate (R01229, EC 2.4.2.22, 2.4.2.8). Catalysed by hypoxanthine phosphoribosyltransferase: K7B04_16725, hpt; xanthine phosphoribosyltransferase: gpt.
* dGTP => dGMP. dGTP + H2O <=> dGMP + Diphosphate (R01855, EC 3.6.1.-). Catalysed by XTP/dITP diphosphohydrolase: K7B04_08985.
* dGMP <=> Deoxyguanosine. dGMP + H2O <=> Deoxyguanosine + Orthophosphate (R01968, EC 3.1.3.5, 3.1.3.89). Catalysed by 5'-nucleotidase: K7B04_12260; 5'/3'-nucleotidase: surE; 5'-deoxynucleotidase: yfbR; 5'-nucleotidase / UDP-sugar diphosphatase: ushA.
* dGMP <=> dGDP. ATP + dGMP <=> ADP + dGDP (R02090, EC 2.7.4.8). Catalysed by guanylate kinase: gmk.
* N6-Succino-2-amino-2'-deoxyadenylate => dZMP. N6-Succino-2-amino-2'-deoxyadenylate <=> dZMP + Fumarate (R12851, EC 4.3.2.2). Catalysed by adenylosuccinate lyase: purB.
* dZMP => dZDP. dZMP + ATP <=> dZDP + ADP (R12852, EC 2.7.4.8). Catalysed by guanylate kinase: gmk.
* dZDP => dZTP. dZDP + ATP <=> dZTP + ADP (R12853, EC 2.7.4.6). Catalysed by nucleoside-diphosphate kinase: ndk.
* Deoxyguanosine <=> Guanine. Deoxyguanosine + Orthophosphate <=> Guanine + 2-Deoxy-D-ribose 1-phosphate (R01969, EC 2.4.2.1). Catalysed by purine-nucleoside phosphorylase: xapA; purine-nucleoside phosphorylase: deoD.
* dGTP => Deoxyguanosine. dGTP + H2O <=> Deoxyguanosine + Triphosphate (R01856, EC 3.1.5.1). Catalysed by dGTPase: dgt (K7B04_00610).
* GTP => GMP. GTP + H2O <=> GMP + Diphosphate (R00426, EC 3.6.1.9). Catalysed by nucleoside triphosphate diphosphatase: mazG.
* GTP => Guanosine 3'-diphosphate 5'-triphosphate. ATP + GTP <=> AMP + Guanosine 3'-diphosphate 5'-triphosphate (R00429, EC 2.7.6.5). Catalysed by GTP pyrophosphokinase: relA (K7B04_09930); GTP diphosphokinase / guanosine-3',5'-bis(diphosphate) 3'-diphosphatase: spoT (K7B04_06005).
* Guanosine 3'-diphosphate 5'-triphosphate <=> Guanosine 3',5'-bis(diphosphate). Guanosine 3'-diphosphate 5'-triphosphate + H2O <=> Guanosine 3',5'-bis(diphosphate) + Orthophosphate (R03409, EC 3.6.1.11, 3.6.1.40). Catalysed by exopolyphosphatase / guanosine-5'-triphosphate,3'-diphosphate pyrophosphatase: gppA (K7B04_04115), ppx (K7B04_23090).
* Guanosine 3',5'-bis(diphosphate) <=> GDP. Guanosine 3',5'-bis(diphosphate) + H2O <=> GDP + Diphosphate (R00336, EC 3.1.7.2). Catalysed by GTP diphosphokinase / guanosine-3',5'-bis(diphosphate) 3'-diphosphatase: spoT.
* GTP => 3',5'-Cyclic GMP. GTP <=> 3',5'-Cyclic GMP + Diphosphate (R00434, EC 4.6.1.1). Catalysed by adenylate cyclase, class 1: cyaA.
* GTP => dGTP. GTP + Formate <=> dGTP + CO2 + H2O (R11633, EC 1.1.98.6). Catalysed by ribonucleoside-triphosphate reductase (formate): nrdD.
* ITP => IDP. ITP + H2O <=> IDP + Orthophosphate (R00719, EC 3.6.1.73). Catalysed by inosine/xanthosine triphosphatase: yjjX (K7B04_01555).
* IDP <=> ITP. ATP + IDP <=> ADP + ITP (R00722, EC 2.7.4.6). Catalysed by nucleoside-diphosphate kinase: ndk.
* ITP => IMP. ITP + H2O <=> IMP + Diphosphate (R00720, EC 3.6.1.66). Catalysed by XTP/dITP diphosphohydrolase: K7B04_08985; nucleoside triphosphate diphosphatase: mazG.
* ADP-ribose => D-Ribose 5-phosphate. ADP-ribose + H2O <=> AMP + D-Ribose 5-phosphate (R01054, EC 3.6.1.13, 3.6.1.-). Catalysed by ADP-ribose diphosphatase: nudF (K7B04_08620); ADP compounds hydrolase: nudE (K7B04_07080).
* alpha-D-Ribose 1-phosphate <=> D-Ribose 5-phosphate (R01057, EC 5.4.2.2, 5.4.2.7). Catalysed by phosphoglucomutase: pgm (K7B04_12325); phosphopentomutase: deoB (K7B04_01670).
* XTP => Xanthosine 5'-phosphate. XTP + H2O <=> Xanthosine 5'-phosphate + Diphosphate (R02720, EC 3.6.1.66). Catalysed by XTP/dITP diphosphohydrolase: K7B04_08985.
* dIDP <=> dITP. ATP + dIDP <=> ADP + dITP (R03530, EC 2.7.4.6). Catalysed by nucleoside-diphosphate kinase: ndk.
* dITP => 2'-Deoxyinosine 5'-phosphate. dITP + H2O <=> 2'-Deoxyinosine 5'-phosphate + Diphosphate (R03531, EC 3.6.1.66). Catalysed by XTP/dITP diphosphohydrolase: K7B04_08985.
* 2',3'-Cyclic AMP => 3'-AMP. 2',3'-Cyclic AMP + H2O <=> 3'-AMP (R03537, EC 3.1.4.16). Catalysed by 2',3'-cyclic-nucleotide 2'-phosphodiesterase / 3'-nucleotidase: cpdB (K7B04_02540), K7B04_06760.
* 3'-AMP => Adenosine. 3'-AMP + H2O <=> Adenosine + Orthophosphate (R01562, EC 3.1.3.6). Catalysed by 2',3'-cyclic-nucleotide 2'-phosphodiesterase / 3'-nucleotidase: cpdB, K7B04_06760; 5'/3'-nucleotidase: surE.
* 2',3'-Cyclic GMP => Guanosine 3'-phosphate. 2',3'-Cyclic GMP + H2O <=> Guanosine 3'-phosphate (R05135, EC 3.1.4.16). Catalysed by 2',3'-cyclic-nucleotide 2'-phosphodiesterase / 3'-nucleotidase: cpdB, K7B04_06760.
* Guanosine 3'-phosphate => Guanosine. Guanosine 3'-phosphate + H2O <=> Guanosine + Orthophosphate (R02148, EC 3.1.3.6). Catalysed by 2',3'-cyclic-nucleotide 2'-phosphodiesterase / 3'-nucleotidase: cpdB, K7B04_06760; 5'/3'-nucleotidase: surE.
* Sulfate => Adenylyl sulfate. ATP + Sulfate <=> Diphosphate + Adenylyl sulfate (R00529, EC 2.7.7.4). Catalysed by sulfate adenylyltransferase subunit 1: cysN (K7B04_10015); sulfate adenylyltransferase subunit 2: cysD (K7B04_10010).
* Adenylyl sulfate => 3'-Phosphoadenylyl sulfate. ATP + Adenylyl sulfate <=> ADP + 3'-Phosphoadenylyl sulfate (R00509, EC 2.7.1.25). Catalysed by adenylylsulfate kinase: cysC (K7B04_10020).

Compounds on the reference map, across all species
ATP; ADP; CO2; Ammonia; AMP; GDP; Glycine; DNA; GTP; RNA; Glyoxylate; 3'-Phosphoadenylyl sulfate; Adenosine 3',5'-bisphosphate; Sulfate; L-Glutamine; ITP; Urea; IDP; D-Ribose 5-phosphate; 5-Phospho-alpha-D-ribose 1-diphosphate; IMP; dATP; GMP; Adenine; Carbamoyl phosphate; dADP; Oxalate; Adenosine; Adenylyl sulfate; Guanine; Hypoxanthine; dGTP; HCO3-; Inosine; ADP-ribose; Deoxyguanosine; dAMP; dGDP; dGMP; Urate; Xanthine; Guanosine; Allantoate; Deoxyadenosine; 3',5'-Cyclic AMP; (S)-Ureidoglycolate; alpha-D-Ribose 1-phosphate; Xanthosine 5'-phosphate; XTP; Oxalureate; 3',5'-Cyclic GMP; Guanosine 3',5'-bis(diphosphate); P1,P4-Bis(5'-adenosyl)tetraphosphate; P1,P4-Bis(5'-guanosyl) tetraphosphate; dIDP; dITP; 3'-AMP; Oxamate; Xanthosine; (S)-Ureidoglycine; (R)(-)-Allantoin; (S)-Allantoin; 2',3'-Cyclic AMP; N-Formiminoglycine; 5-Phosphoribosylamine; Aminoimidazole ribotide; Adenosine tetraphosphate; Inosine 5'-tetraphosphate; N6-(1,2-Dicarboxyethyl)-AMP; 5'-Phosphoribosylglycinamide; 5-Amino-4-imidazolecarboxyamide; 5'-Phosphoribosyl-N-formylglycinamide; P1,P4-Bis(5'-xanthosyl) tetraphosphate; Guanosine 3'-diphosphate 5'-triphosphate; 2-(Formamido)-N1-(5'-phosphoribosyl)acetamidine; 1-(5'-Phosphoribosyl)-5-amino-4-imidazolecarboxamide; 1-(5'-Phosphoribosyl)-5-formamido-4-imidazolecarboxamide; 1-(5-Phospho-D-ribosyl)-5-amino-4-imidazolecarboxylate; 1-(5'-Phosphoribosyl)-5-amino-4-(N-succinocarboxamide)-imidazole; 5-Aminoimidazole; Deoxyinosine; Urate-3-ribonucleoside; 5-Ureido-4-imidazole carboxylate; 5-Amino-4-imidazole carboxylate; Acetyl adenylate; Guanosine 3'-phosphate; 2',3'-Cyclic GMP; Imidazolone; 2'-Deoxyinosine 5'-phosphate; P1,P3-Bis(5'-adenosyl) triphosphate; 5'-Benzoylphosphoadenosine; 5'-Butyrylphosphoinosine; 5-Hydroxyisourate; 5-Hydroxy-2-oxo-4-ureido-2,5-dihydro-1H-imidazole-5-carboxylate; 5-Carboxyamino-1-(5-phospho-D-ribosyl)imidazole; N6-Succino-2-amino-2'-deoxyadenylate; dZMP; dZDP; dZTP; 8-Hydroxyadenine; 2,8-Dihydroxyadenine

Modules complete in this genome
* De novo purine biosynthesis, PRPP + glutamine => IMP (M00048)
* Adenine ribonucleotide biosynthesis, IMP => ADP,ATP (M00049)
* Guanine ribonucleotide biosynthesis, IMP => GDP,GTP (M00050)
* Deoxyribonucleotide biosynthesis, ADP/GDP/CDP/UDP => dATP/dGTP/dCTP/dUTP (M00053)
* PRPP biosynthesis, ribose-5P => PRPP (M00005)

Related pathways
* Pentose phosphate pathway; Arginine biosynthesis; Alanine, aspartate and glutamate metabolism; Glycine, serine and threonine metabolism; Histidine metabolism; Glyoxylate and dicarboxylate metabolism; Thiamine metabolism; Riboflavin metabolism; Folate biosynthesis
